EMBL GEMs Rhodoferax fermentans JCM 7819: Methylglyoxal Metabolism
Organism: Rhodoferax fermentans JCM 7819
4 reactions and 5 genes.
The model file names no subsystems; reactions are grouped by the subsystem or pathway that their identifiers have in BiGG, VMH, KEGG or MetaCyc, so a group may be only a fragment of its pathway.

1. Methylglyoxal synthase, EC 4.2.3.3
   Dihydroxyacetone phosphate -> Methylglyoxal + Phosphate  (cytosol)
   Genes: WP_078363768.1 (can also be spontaneous)

2. Aldose reductase (methylglyoxal), EC 1.1.1.-
   H+ + Methylglyoxal + NADPH -> Acetol + NADP+  (cytosol)
   Genes: WP_078365159.1

3. Lactoylglutathione lyase, EC 4.4.1.5
   Reduced glutathione + Methylglyoxal -> (R)-S-Lactoylglutathione  (cytosol)
   Genes: WP_078363911.1

4. Hydroxyacylglutathione hydrolase, EC 3.1.2.6
   H2O + (R)-S-Lactoylglutathione -> Reduced glutathione + H+ + D-Lactate  (cytosol)
   Genes: WP_078363380.1 or WP_078366948.1

Genes: WP_078365159.1, WP_078363380.1, WP_078366948.1, WP_078363911.1, WP_078363768.1